A KEGG organism pathway
Organism: Prunus dulcis (almond) (Eukaryotes > Plants > Eudicots > Rose family)
The steps and any description are KEGG's general ones. This genome's genes are matched to them by orthology.
Only part of this genome's gene assignments is listed here.

[Reactions]
Phosphatidylcholine => Linoleate. Phosphatidylcholine + H2O <=> 1-Acyl-sn-glycero-3-phosphocholine + Linoleate (R07064, EC 3.1.1.4). Catalysed by secretory phospholipase A2: 117613017; TAG lipase / steryl ester hydrolase / phospholipase A2 / LPA acyltransferase: 117634052.
Linoleate => (9Z,11E)-(13S)-13-Hydroperoxyoctadeca-9,11-dienoic acid. Linoleate + Oxygen <=> (9Z,11E)-(13S)-13-Hydroperoxyoctadeca-9,11-dienoic acid (R03626, EC 1.13.11.12). Catalysed by lipoxygenase: 117617277, 117618943, 117621049, 117623958, 117623975, 117631060, 117636506.
Linoleate => 9(S)-HPODE. Linoleate + Oxygen <=> 9(S)-HPODE (R07057, EC 1.13.11.58). Catalysed by linoleate 9S-lipoxygenase: 117630134, 117631039, 117631075, 117631076, 117631077, 117631511, 117631853.

The pathway described above: Linoleic acid metabolism - Prunus dulcis (almond)
KEGG pathway pdul00591
Class: Metabolism > Lipid metabolism
